Organism: Clostridium chauvoei JF4335. Proteins placed by automatic annotation (unreviewed entries).

Member: UDP-N-acetylglucosamine diphosphorylase (EC 2.7.7.23); glucosamine-1-phosphate N-acetyltransferase (EC 2.3.1.157). Genes: glmU (CCH01_01400, S6ENS0)
  N-acetyl-alpha-D-glucosamine 1-phosphate + UTP + H(+) = UDP-N-acetyl-alpha-D-glucosamine + diphosphate [RHEA:13509]
  alpha-D-glucosamine 1-phosphate + acetyl-CoA = N-acetyl-alpha-D-glucosamine 1-phosphate + CoA + H(+) [RHEA:13725]

Pathway: LPS lipid A biosynthesis (bacterial outer membrane biogenesis) in Clostridium chauvoei JF4335.
